# Lipid and atherosclerosis - Bubalus kerabau (carabao)
KEGG pathway bke05417
Organism: Bubalus kerabau (carabao) (Eukaryotes > Animals > Mammals > Artiodactyla)
Derived from the reference map by orthology, which does not show that the pathway is active here.
Only part of this genome's gene assignments is listed here.
Class: Human Diseases > Cardiovascular disease

Interactions and regulation (reference wiring, genes placed by orthology):
- Key: -> activation, -| inhibition, => induced expression, =| repressed expression, --- binding, -+- dissociation, ..> indirect effect, -/- lost interaction, ... state change.
- [Protein]-N(epsilon)-(carboxymethyl)lysine/[Protein]-N(epsilon)-(carboxyethyl)lysine/[Protein]-pyrraline -> OLR1; AGER
- AGER -> Hydrogen peroxide/Superoxide (indirect effect)
- AGER -> the complex of RAC1 + NOX1/CYBB + 129631311 [CYBA] + NCF2 + NCF4 (indirect effect)
- the complex of RAC1 + NOX1/CYBB + 129631311 [CYBA] + NCF2 + NCF4 -> Hydrogen peroxide/Superoxide
- Hydrogen peroxide/Superoxide -> SRC (indirect effect)
- SRC -> RAC1; 129650209 [CDC42]; HRAS/KRAS/NRAS
- SRC -> JAK2 (indirect effect)
- JAK2 -> STAT3 (phosphorylation)
- HRAS/KRAS/NRAS -> MAPK1/MAPK3; MAPK12 group (MAPK12, MAPK11, MAPK14, MAPK13)
- MAPK12 group -> NFKB1/RELA (indirect effect)
- NFKB1/RELA =| NOS3; BCL2
- NFKB1/RELA -> SELE; 129625677 [ICAM1]; 129651384 [CCL2]; CXCL8; 129628034 [MMP3]; FAS; IL1B; IL6; TNF
- MAPK1/MAPK3 -> NFKB1/RELA (indirect effect)
- 129650209 [CDC42] -> MAP2K4/MAP2K7; MAP2K3/MAP2K6
- MAP2K3/MAP2K6 -> MAPK12 group (phosphorylation)
- MAP2K4/MAP2K7 -> MAPK8/MAPK9/MAPK10 (phosphorylation)
- MAPK8/MAPK9/MAPK10 -> FOS/JUN (phosphorylation)
- FOS/JUN => 129651384 [CCL2]; 129625677 [ICAM1]; CXCL8
- RAC1 -> MAP2K4/MAP2K7; MAP2K3/MAP2K6
- OLR1 -> ROCK2
- OLR1 --- ARHGEF1
- OLR1 -> MAPK8/MAPK9/MAPK10; PRKCA; the complex of RAC1 + NOX1/CYBB + 129631311 [CYBA] + NCF2 + NCF4 (indirect effect)
- ARHGEF1 -> RHOA
- RHOA -> ROCK2
- ROCK2 -| NOS3 (phosphorylation)
- PRKCA -> POU2F3/POU2F2/POU2F1 (indirect effect)
- POU2F3/POU2F2/POU2F1 => OLR1; CD40; CD40LG
- POU2F3/POU2F2/POU2F1 =| 129633691 [CYP1A1]
- MAPK8/MAPK9/MAPK10 -| SOD2 (indirect effect)
- PIK3CA group (PIK3CA, PIK3CB, PIK3CD, PIK3R2, PIK3R1, PIK3R3) -> Phosphatidylinositol-3,4,5-trisphosphate
- Phosphatidylinositol-3,4,5-trisphosphate -> AKT2/AKT1/AKT3
- AKT2/AKT1/AKT3 -> BCL2L1; BCL2
- AKT2/AKT1/AKT3 -> NOS3 (phosphorylation)
- AKT2/AKT1/AKT3 -| BAX; BAD (phosphorylation)
- HSPD1 group (HSPD1, HSPA8, HSPA1L, HSPA1B, HSPA6, HSPA2, HSPA4, HSP90B1, 129645751 [HSPA1_6_8]) -> TLR2
- TLR2 -> the complex of MYD88 + TIRAP
- LBP/129625934 [LBP] --- CD14
- CD14 -> TLR4
- TLR4 -> the complex of MYD88 + TIRAP
- LY96 --- TLR4
- MYD88 -> the complex of IRAK1 + TRAF6 + IRAK4
- TICAM1 -> the complex of TRAF3 + MIB1/MIB2
- the complex of TRAF3 + MIB1/MIB2 -> TANK
- TANK -> TBK1
- TBK1 -> IRF7; IRF3 (phosphorylation)
- IRF7 => 129651528 [IFNB]/129651532 [IFNB]
- IRF3 => 129651528 [IFNB]/129651532 [IFNB]
- TRAF6 -> the complex of MAP3K7 + TAB1 + TAB2
- MAP3K7 -> CHUK/IKBKB/IKBKG; MAP2K3/MAP2K6; MAP2K4/MAP2K7 (phosphorylation)
- CHUK/IKBKB/IKBKG phosphorylates NFKBIA
- NFKB1/RELA => SELE; 129625677 [ICAM1]; 129651384 [CCL2]; CXCL8; 129628034 [MMP3]; FAS; IL1B; IL6; TNF
- LYN -> PTK2; VAV2/VAV1/VAV3
- VAV2/VAV1/VAV3 -> RAC1
- RAC1 -> the complex of NOX1/CYBB + 129631311 [CYBA] + NCF2 + NCF4
- the complex of PPARG + RXRA/RXRG => PPARG
- TLR2/TLR4/TLR6 -> the complex of MYD88 + TIRAP
- TLR2/TLR4/TLR6 -> MAPK1/MAPK3 (indirect effect)
- MAPK1/MAPK3 -> RAP1B (indirect effect)
- RAP1B -> RAC1
- OLR1 -> the complex of NOX1/CYBB + 129631311 [CYBA] + NCF2 + NCF4 (indirect effect)
- 129631311 [CYBA] -> Hydrogen peroxide/Superoxide
- Hydrogen peroxide/Superoxide -> NFKB1/RELA (indirect effect)
- NFKB1/RELA => CCL5; 129657279 [CXCL1_2_3]; IL12A/IL12B; NLRP3; IL18; OLR1
- MYD88 -> the complex of IRAK1 + TRAF6 + IRAK4
- Calcium cation -> CAMK2G group (CAMK2G, CAMK2A, CAMK2D, CAMK2B)
- CAMK2G group -> Hydrogen peroxide (indirect effect)
- TRAF6 -> the complex of MAP3K7 + TAB1 + TAB2
- the complex of MAP3K7 + TAB1 + TAB2 -> CHUK/IKBKB/IKBKG (phosphorylation)
- NFKBIA -+- NFKB1/RELA
- HSPA5 -| ATF6; EIF2AK3; ERN1
- ERN1 -> TRAF2
- TRAF2 -> MAP3K7; MAP3K5; XBP1/129640039 [XBP1]
- MAP3K5 -> MAPK8/MAPK9/MAPK10 (phosphorylation)
- MAP3K7 -> NFKB1/RELA (indirect effect)
- EIF2AK3 -> EIF2S1
- EIF2S1 -> ATF4/129630924 [ATF4]
- ATF4/129630924 [ATF4] => DDIT3
- DDIT3 => ERO1A
- ERO1A -> ITPR1 (indirect effect)
- NLRP3 --- 129637908 [PYCARD]
- VLDLR -> PIK3CA group
- Phosphatidylinositol-3,4,5-trisphosphate -> PDPK1; PLCB2 group (PLCB2, PLCB1, PLCB4, PLCB3, PLCG1)
- PLCB2 group -> D-myo-Inositol 1,4,5-trisphosphate
- PDPK1 -> AKT2/AKT1/AKT3
- AKT2/AKT1/AKT3 -| GSK3B (phosphorylation)
- GSK3B -| NFATC1/NFATC2/NFATC3 (phosphorylation)
- Calcium cation --- CALML4 group (CALML4, CALM1, CALM2, CALM3, CALML6, 129624944 [CALM], 129655388 [CALM], 129659033 [CALM])
- CALML4 group -> PPP3CB group (PPP3CB, PPP3CC, PPP3CA, PPP3R1, PPP3R2)
- PPP3CB group -> NFATC1/NFATC2/NFATC3 (dephosphorylation)
- TNF -> TNFRSF1A
- TNFRSF1A -> CASP8 (indirect effect)
- CASP8 -> BID; CASP6; CASP3; CASP7
- FAS -> CASP8 (indirect effect)
- OLR1 -| BCL2 (indirect effect)
- OLR1 => BAX (indirect effect)
- BCL2 -| BAX
- CASP9 -> CASP6; CASP3; CASP7

Genes:
- PIK3CA (129643848): phosphatidylinositol-4,5-bisphosphate 3-kinase catalytic subunit alpha/beta/delta [K00922; EC 2.7.1.153]
- PIK3CB (129644127): phosphatidylinositol-4,5-bisphosphate 3-kinase catalytic subunit alpha/beta/delta [K00922; EC 2.7.1.153]
- PIK3CD (129653077): phosphatidylinositol-4,5-bisphosphate 3-kinase catalytic subunit alpha/beta/delta [K00922; EC 2.7.1.153]
- PLCG1 (129625944): phosphatidylinositol phospholipase C, gamma-1 [K01116; EC 3.1.4.11]
- 129628034: matrix metalloproteinase-3 (stromelysin 1, progelatinase) [K01394; EC 3.4.24.17]
- APAF1 (129649230): apoptotic protease-activating factor [K02084]
- BAD (129652381): Bcl-2-antagonist of cell death [K02158]
- BAX (129632171): apoptosis regulator BAX [K02159]
- BCL2 (129636234): apoptosis regulator Bcl-2 [K02161]
- CALML4 (129620953): calmodulin [K02183]
- CALM1 (129621912): calmodulin [K02183]
- CALM2 (129623033): calmodulin [K02183]
- 129624944: calmodulin [K02183]
- CALM3 (129630915): calmodulin [K02183]
- CALML6 (129654293): calmodulin [K02183]
- 129655388: calmodulin [K02183]
- 129659033: calmodulin [K02183]
- CASP3 (129643179): caspase 3 [K02187; EC 3.4.22.56]
- NFKB1 (129657537): nuclear factor NF-kappa-B p105 subunit [K02580]
- PIK3R2 (129623668): phosphoinositide-3-kinase regulatory subunit alpha/beta/delta [K02649]
- PIK3R1 (129633234): phosphoinositide-3-kinase regulatory subunit alpha/beta/delta [K02649]
- PIK3R3 (129655509): phosphoinositide-3-kinase regulatory subunit alpha/beta/delta [K02649]
- PRKCA (129648527): classical protein kinase C alpha type [K02677; EC 2.7.11.13]
- HRAS (129652171): GTPase HRas [K02833]
- GSK3B (129643572): glycogen synthase kinase 3 beta [K03083; EC 2.7.11.26]
- TNF (129647542): tumor necrosis factor superfamily, member 2 [K03156]
- TNFRSF1A (129643811): tumor necrosis factor receptor superfamily member 1A [K03158]
- CD40 (129626029): tumor necrosis factor receptor superfamily member 5 [K03160]
- CD40LG (129639445): tumor necrosis factor ligand superfamily member 5 [K03161]
- TRAF2 (129623754): TNF receptor-associated factor 2 [K03173; EC 2.3.2.27]
- TRAF3 (129634159): TNF receptor-associated factor 3 [K03174]
- TRAF6 (129629321): TNF receptor-associated factor 6 [K03175; EC 2.3.2.27]
- EIF2S1 (129621698): translation initiation factor 2 subunit 1 [K03237]
- HSPA8 (129628869): heat shock 70kDa protein 1/6/8 [K03283]
- HSPA1L (129645748): heat shock 70kDa protein 1/6/8 [K03283]
- 129645751: heat shock 70kDa protein 1/6/8 [K03283]
- HSPA1B (129645753): heat shock 70kDa protein 1/6/8 [K03283]
- HSPA6 (129656605): heat shock 70kDa protein 1/6/8 [K03283]
- HSPD1 (129646595): chaperonin GroEL [K04077; EC 5.6.1.7]
- PPP3CB (129620024): serine/threonine-protein phosphatase 2B catalytic subunit [K04348; EC 3.1.3.16]
- PPP3CC (129650338): serine/threonine-protein phosphatase 2B catalytic subunit [K04348; EC 3.1.3.16]
- PPP3CA (129657531): serine/threonine-protein phosphatase 2B catalytic subunit [K04348; EC 3.1.3.16]
- MAPK1 (129629641): mitogen-activated protein kinase 1/3 [K04371; EC 2.7.11.24]
- MAPK3 (129637806): mitogen-activated protein kinase 1/3 [K04371; EC 2.7.11.24]
- 129630924: cyclic AMP-dependent transcription factor ATF-4 [K04374]
- ATF4 (129642326): cyclic AMP-dependent transcription factor ATF-4 [K04374]
- FOS (129621813): proto-oncogene protein c-fos [K04379]
- FAS (129636661): tumor necrosis factor receptor superfamily member 6 [K04390]
- CD14 (129633696): monocyte differentiation antigen CD14 [K04391]
- RAC1 (129638016): Ras-related C3 botulinum toxin substrate 1 [K04392]
- 129650209: cell division control protein 42 [K04393]
- CASP6 (129657602): caspase 6 [K04396; EC 3.4.22.59]
- CASP7 (129636644): caspase 7 [K04397; EC 3.4.22.60]
- CASP8 (129646629): caspase 8 [K04398; EC 3.4.22.61]
- CASP9 (129653192): caspase 9 [K04399; EC 3.4.22.62]
- TAB1 (129642410): TAK1-binding protein 1 [K04403]
- TAB2 (129620132): TAK1-binding protein 2 [K04404]
- MAP3K5 (129620053): mitogen-activated protein kinase kinase kinase 5 [K04426; EC 2.7.11.25]
- MAP3K7 (129619945): mitogen-activated protein kinase kinase kinase 7 [K04427; EC 2.7.11.25]
- MAP2K4 (129649259): mitogen-activated protein kinase kinase 4 [K04430; EC 2.7.12.2]
- MAP2K7 (129626534): mitogen-activated protein kinase kinase 7 [K04431; EC 2.7.12.2]
- MAP2K3 (129649166): mitogen-activated protein kinase kinase 3 [K04432; EC 2.7.12.2]
- MAP2K6 (129648559): mitogen-activated protein kinase kinase 6 [K04433; EC 2.7.12.2]
- MAPK8 (129621619): mitogen-activated protein kinase 8/9/10 (c-Jun N-terminal kinase) [K04440; EC 2.7.11.24]
- MAPK9 (129622338): mitogen-activated protein kinase 8/9/10 (c-Jun N-terminal kinase) [K04440; EC 2.7.11.24]
- MAPK10 (129658072): mitogen-activated protein kinase 8/9/10 (c-Jun N-terminal kinase) [K04440; EC 2.7.11.24]
- MAPK12 (129636274): p38 MAP kinase [K04441; EC 2.7.11.24]
- MAPK11 (129636337): p38 MAP kinase [K04441; EC 2.7.11.24]
- MAPK14 (129645985): p38 MAP kinase [K04441; EC 2.7.11.24]
- MAPK13 (129645986): p38 MAP kinase [K04441; EC 2.7.11.24]
- NFATC1 (129636252): nuclear factor of activated T-cells, cytoplasmic 1 [K04446]
- JAK2 (129650039): Janus kinase 2 [K04447; EC 2.7.10.2]
- JUN (129655379): transcription factor AP-1 [K04448]
- DDIT3 (129650246): DNA damage-inducible transcript 3 [K04452]
- AKT2 (129630832): RAC serine/threonine-protein kinase [K04456; EC 2.7.11.1]
- AKT1 (129633877): RAC serine/threonine-protein kinase [K04456; EC 2.7.11.1]
- AKT3 (129652971): RAC serine/threonine-protein kinase [K04456; EC 2.7.11.1]
- CHUK (129636846): inhibitor of nuclear factor kappa-B kinase subunit alpha [K04467; EC 2.7.11.10]
- RHOA (129635364): Ras homolog gene family, member A [K04513]
- CAMK2G (129620295): calcium/calmodulin-dependent protein kinase (CaM kinase) II [K04515; EC 2.7.11.17]
- CAMK2A (129635498): calcium/calmodulin-dependent protein kinase (CaM kinase) II [K04515; EC 2.7.11.17]
- CAMK2D (129657636): calcium/calmodulin-dependent protein kinase (CaM kinase) II [K04515; EC 2.7.11.17]
- CAMK2B (129659392): calcium/calmodulin-dependent protein kinase (CaM kinase) II [K04515; EC 2.7.11.17]
- IL1B (129622427): interleukin 1 beta [K04519]
- SOD2 (129620229): superoxide dismutase, Fe-Mn family [K04564; EC 1.15.1.1]
- BCL2L1 (129625823): Bcl-2-like 1 (apoptosis regulator Bcl-X) [K04570]
- STAT3 (129648973): signal transducer and activator of transcription 3 [K04692]
- TNFSF10 (129643881): tumor necrosis factor ligand superfamily member 10 [K04721]
- BID (129643276): BH3 interacting domain death agonist [K04726]
- MYD88 (129635171): myeloid differentiation primary response protein MyD88 [K04729]
- IRAK1 (129639749): interleukin-1 receptor-associated kinase 1 [K04730; EC 2.7.11.1]
- IRAK4 (129652580): interleukin-1 receptor-associated kinase 4 [K04733; EC 2.7.11.1]
- NFKBIA (129634376): NF-kappa-B inhibitor alpha [K04734]
- RELA (129652322): transcription factor p65 [K04735]
- ITPR1 (129634755): inositol 1,4,5-triphosphate receptor type 1 [K04958]
- LBP (129625083): lipopolysaccharide-binding protein [K05399]
- 129625934: lipopolysaccharide-binding protein [K05399]
- LY96 (129626814): lymphocyte antigen 96 [K05400]
- TIRAP (129652517): toll-interleukin 1 receptor (TIR) domain-containing adaptor protein [K05403]
- IL6 (129659014): interleukin 6 [K05405]
- IL12A (129644949): interleukin 12A [K05406]
- TBK1 (129650878): TANK-binding kinase 1 [K05410; EC 2.7.11.10]
- IRF3 (129632455): interferon regulatory factor 3 [K05411]
- 129651528: interferon beta-3 [K05415]
- 129651532: interferon beta-3 [K05415]
- IL12B (129642273): interleukin 12B [K05425]
- IL18 (129628555): interleukin 18 [K05482]
- 129657279: growth-regulated protein homolog gamma [K05505]
- NFE2L2 (129646230): nuclear factor erythroid 2-related factor 2 [K05638]
- ABCA1 (129650580): ATP-binding cassette, subfamily A (ABC1), member 1 [K05641]
- ABCG1 (129644224): ATP-binding cassette, subfamily G (WHITE), member 1 [K05679]
- SRC (129625921): tyrosine-protein kinase Src [K05704; EC 2.7.10.2]
- PTK2 (129626528): focal adhesion kinase 1 [K05725; EC 2.7.10.2]
- VAV2 (129623736): guanine nucleotide exchange factor VAV [K05730]
- VAV1 (129626742): guanine nucleotide exchange factor VAV [K05730]
- VAV3 (129655034): guanine nucleotide exchange factor VAV [K05730]
- TICAM1 (129642069): toll-like receptor adapter molecule 1 [K05842]
- LYN (129626690): tyrosine-protein kinase Lyn [K05854; EC 2.7.10.2]
- PLCB2 (129621219): phosphatidylinositol phospholipase C, beta [K05858; EC 3.1.4.11]
- PLCB1 (129625261): phosphatidylinositol phospholipase C, beta [K05858; EC 3.1.4.11]
- PLCB4 (129625265): phosphatidylinositol phospholipase C, beta [K05858; EC 3.1.4.11]
- PLCB3 (129652380): phosphatidylinositol phospholipase C, beta [K05858; EC 3.1.4.11]
- PPP3R1 (129623273): serine/threonine-protein phosphatase 2B regulatory subunit [K06268]
- PPP3R2 (129650561): serine/threonine-protein phosphatase 2B regulatory subunit [K06268]
- PDPK1 (129638028): 3-phosphoinositide dependent protein kinase-1 [K06276; EC 2.7.11.1]
- 129625677: intercellular adhesion molecule 1 [K06490]
- SELE (129653978): selectin, endothelial cell [K06494]
- IKBKB (129642972): inhibitor of nuclear factor kappa-B kinase subunit beta [K07209; EC 2.7.11.10]
- IKBKG (129639558): inhibitor of nuclear factor kappa-B kinase subunit gamma [K07210]
- 129633691: cytochrome P450 family 1 subfamily A1 [K07408; EC 1.14.14.1]
- KRAS (129646279): GTPase KRas [K07827]
- NRAS (129654901): GTPase NRas [K07828]
- RAP1B (129651251): Ras-related protein Rap-1B [K07836]
- NOX1 (129640409): NADPH oxidase 1 [K08008]
- 129631311: cytochrome b-245, alpha polypeptide [K08009]
- NCF2 (129653335): neutrophil cytosolic factor 2 [K08010]
- NCF4 (129641465): neutrophil cytosolic factor 4 [K08012]
- RXRA (129623742): retinoid X receptor alpha [K08524]
- RXRG (129656575): retinoid X receptor gamma [K08526]
- PPARG (129634841): peroxisome proliferator-activated receptor gamma [K08530]
- 129628040: apolipoprotein A-I [K08757]
- APOA4 (129628140): apolipoprotein A-IV [K08760]
- OLR1 (129641386): oxidised low-density lipoprotein receptor 1 [K08763]
- ERN1 (129648834): serine/threonine-protein kinase/endoribonuclease IRE1 [K08852; EC 2.7.11.1, 3.1.26.-]
- EIF2AK3 (129623161): eukaryotic translation initiation factor 2-alpha kinase 3 [K08860; EC 2.7.11.1]
- XBP1 (129629494): X box-binding protein 1 [K09027]
- 129640039: X box-binding protein 1 [K09027]
- ATF6 (129655857): cyclic AMP-dependent transcription factor ATF-6 alpha [K09054]
- POU2F3 (129628835): POU domain transcription factor, class 2 [K09364]
- POU2F2 (129631139): POU domain transcription factor, class 2 [K09364]
- POU2F1 (129656550): POU domain transcription factor, class 2 [K09364]
- IRF7 (129652174): interferon regulatory factor 7 [K09447]
- HSP90B1 (129648563): heat shock protein 90kDa beta [K09487]
- HSPA4 (129632186): heat shock 70kDa protein 4 [K09489]
- HSPA5 (129623547): endoplasmic reticulum chaperone BiP [K09490; EC 5.6.1.10]
- CXCL8 (129657274): interleukin 8 [K10030]
- TLR2 (129629935): toll-like receptor 2 [K10159]
- TLR4 (129650714): toll-like receptor 4 [K10160]
- TLR6 (129657771): toll-like receptor 6 [K10169]
- MIB1 (129636088): E3 ubiquitin-protein ligase mind-bomb [K10645; EC 2.3.2.27]
- MIB2 (129653147): E3 ubiquitin-protein ligase mind-bomb [K10645; EC 2.3.2.27]
- ERO1A (129620893): ERO1-like protein alpha [K10950; EC 1.8.4.-]
- ARHGEF1 (129631544): Rho guanine nucleotide exchange factor 1 [K12330]
- CCL5 (129651399): C-C motif chemokine 5 [K12499]
- TANK (129646382): TRAF family member-associated NF-kappa-B activator [K12650]
- 129637908: apoptosis-associated speck-like protein containing a CARD [K12799]
- NLRP3 (129642145): NACHT, LRR and PYD domains-containing protein 3 [K12800]
- NOS3 (129659660): nitric-oxide synthase, endothelial [K13242; EC 1.14.13.39]
- APOB (129623842): apolipoprotein B [K14462]
- 129651384: C-C motif chemokine 2 [K14624]
- NFATC2 (129626107): nuclear factor of activated T-cells, cytoplasmic 2 [K17332]
- NFATC3 (129631987): nuclear factor of activated T-cells, cytoplasmic 3 [K17333]
- ROCK2 (129623455): Rho-associated protein kinase 2 [K17388; EC 2.7.11.39]
- AGER (129645778): receptor for advanced glycosylation end products [K19722]
- VLDLR (129650054): very low-density lipoprotein receptor [K20053]
- CYBB (129639315): NADPH oxidase 2 [K21421; EC 1.-.-.-]
- HSPA2 (129621662): heat shock 70kDa protein 2 [K26598]
